Organism: Lolium perenne
Source: MapMan bin assignment (PLAZA 5.0)

Genes assigned to this bin (3):
- V3.Lp_chr1_0G1624
- V3.Lp_chr1_0G1634
- V3.Lp_chr6_0G2368

MapMan bin: RNA biosynthesis > RNA polymerase III-dependent transcription > transcription factor (TFIIIa)
Identifier: 15.4.2
Parent bin: RNA biosynthesis > RNA polymerase III-dependent transcription
